Central Metabolism in Marinobacter nanhaiticus D15 8W
Subsystem of EMBL GEMs Marinobacter nanhaiticus D15 8W, a genome-scale metabolic model of Marinobacter nanhaiticus D15 8W. It holds 4 reactions and 4 genes.
The model file names no subsystems; reactions are grouped by the subsystem or pathway that their identifiers have in BiGG, VMH, KEGG or MetaCyc, so a group may be only a fragment of its pathway.

1. Glycerol-3-phosphate dehydrogenase (FAD), EC 1.1.99.5
   FAD + Glycerol 3-phosphate => Dihydroxyacetone phosphate + FADH2  (cytosol)
   Genes: WP_004581890.1

2. Gamma-hydroxybutyrate dehydrogenase (NADPH), EC 1.1.1.-, 1.1.1.
   H+ + NADPH + Succinic semialdehyde <=> Gamma-hydroxybutyrate + NADP+  (cytosol)
   Genes: WP_004580566.1

3. Inositol 2-dehydrogenase, EC 1.1.1.18
   Myo-Inositol + NAD+ => H+ + NADH + 2-Inosose  (cytosol)
   Genes: WP_004580167.1

4. 3-oxoacid CoA-transferase (Succinyl-CoA: acetoacetate), EC 2.8.3.5
   Acetoacetate + Succinyl-CoA => Acetoacetyl-CoA + Succinate  (cytosol)
   Genes: WP_004583230.1